Organism: Mus musculus (translated from human by orthology)

Regulation collected from pathway and interaction resources:
1. Foxp3 (Forkhead box protein P3) regulates transcription of [this gene product] [HTRIdb; PMID 20554955]
2. Tp63 (Tumor protein 63) induces transcription of [this gene product] [HTRI, HTRIdb, DoRothEA confidence D; PMID 17521434]
3. Binding partners, no direction known: Sgta [HuRI, IntAct, SPIKE; PMID 16189514, 25416956, 32296183]

Target: Sppl2a
Identifier: Q9JJF9
Protein name: Signal peptide peptidase-like 2A